# Vancomycin resistance - Globicatella sanguinis
KEGG pathway gsg01502
Organism: Globicatella sanguinis (Prokaryotes > Bacteria > Bacilli > Globicatella)
Derived from the reference map by orthology, which does not show that the pathway is active here.
Only part of this genome's gene assignments is listed here.
Class: Human Diseases > Drug resistance: antimicrobial

## Genes
  mraY (CYJ72_002155): phospho-N-acetylmuramoyl-pentapeptide-transferase [K01000; EC 2.7.8.13]
  alr (CYJ72_007570): alanine racemase [K01775; EC 5.1.1.1]
  murF (CYJ72_007555): UDP-N-acetylmuramoyl-tripeptide--D-alanyl-D-alanine ligase [K01929; EC 6.3.2.10]
  CYJ72_005775: M15 family metallopeptidase [K07260; EC 3.4.17.14]
